Heme biosynthesis in Methylobacillus flagellatus KT

Genome GCF_000013705.1 (Betaproteobacteria); 12 of 14 orthologous groups present.

- GlnS, Glutamyl-tRNA synthetase (COG0008; EC 6.1.1.17): MFLA_RS05670 (WP_011479331.1, 299 aa), MFLA_RS08150 (WP_011479812.1, 467 aa), MFLA_RS10630 (WP_048811966.1, 593 aa)
- HemA, Glutamyl-tRNA reductase (COG0373; EC 1.2.1.70): MFLA_RS12620 (WP_011480691.1, 414 aa)
- HemL, Glutamate-1-semialdehyde aminotransferase (COG0001; EC 5.4.3.8): MFLA_RS13575 (WP_011480880.1, 428 aa)
- HemB, Delta-aminolevulinic acid dehydratase (porphobilinogen synthase) (COG0113; EC 4.2.1.24): MFLA_RS12575 (WP_011480682.1, 335 aa)
- HemC, Porphobilinogen deaminase (COG0181; EC 2.5.1.61): MFLA_RS00170 (WP_011478403.1, 310 aa)
- HemD, Uroporphyrinogen-III synthase (COG1587; EC 4.2.1.75): MFLA_RS00165 (WP_011478402.1, 256 aa)
- HemE, Uroporphyrinogen-III decarboxylase (COG0407; EC 4.1.1.37): MFLA_RS13585 (WP_011480882.1, 354 aa)
- HemF, Coproporphyrinogen III oxidase, oxygen-dependent (COG0408; EC 1.3.3.3): MFLA_RS01780 (WP_011478714.1, 302 aa)
- HemN, Coproporphyrinogen III oxidase, SAM-dependent (COG0635; EC 1.3.98.3): MFLA_RS00195 (WP_011478408.1, 384 aa)
- HemJ, Protoporphyrinogen oxidase HemJ (COG1981; EC 1.3.99.-): MFLA_RS02445 (WP_011478841.1, 137 aa)
- HemH, Protoheme ferro-lyase (ferrochelatase) (COG0276; EC 4.99.1.1): MFLA_RS03945 (WP_011479137.1, 344 aa)
- CysG2, Siroheme synthase (precorrin-2 oxidase/ferrochelatase domain) (COG1648; EC 1.3.1.76): MFLA_RS03325 (WP_048811535.1, 467 aa)
Not found in this genome: FldA (COG0716), HemY (COG1232)
